Organism: Sphingomonas montanisoli. Proteins placed by automatic annotation (unreviewed entries).

Member: tRNA (guanine(46)-N(7))-methyltransferase (EC 2.1.1.33). Genes: trmB (FYJ91_13020, A0A5D9C787)
  guanosine(46) in tRNA + S-adenosyl-L-methionine = N(7)-methylguanosine(46) in tRNA + S-adenosyl-L-homocysteine [RHEA:42708]

Pathway: N(7)-methylguanine-tRNA biosynthesis (trna modification) in Sphingomonas montanisoli.
